Pathway: Lysine biosynthesis - Aphanizomenon flos-aquae
KEGG pathway aflo00300
Organism: Aphanizomenon flos-aquae (Prokaryotes > Bacteria > Cyanobacteriota > Aphanizomenon)
Derived from the reference map by orthology, which does not show that the pathway is active here.
Only part of this genome's gene assignments is listed here.
Class: Metabolism > Amino acid metabolism

Lysine biosynthesis, DAP aminotransferase pathway, aspartate => lysine (module M00527, complete in this genome):
Step 1: L-Aspartate => 4-Phospho-L-aspartate. ATP + L-Aspartate <=> ADP + 4-Phospho-L-aspartate (R00480, EC 2.7.2.4). Catalysed by aspartate kinase: HEQ12_15420.
Step 2: 4-Phospho-L-aspartate => L-Aspartate 4-semialdehyde. L-Aspartate 4-semialdehyde + Orthophosphate + NADP+ <=> 4-Phospho-L-aspartate + NADPH + H+ (R02291, EC 1.2.1.11). Catalysed by aspartate-semialdehyde dehydrogenase: HEQ12_05360.
Step 3: L-Aspartate 4-semialdehyde => (2S,4S)-4-Hydroxy-2,3,4,5-tetrahydrodipicolinate. L-Aspartate 4-semialdehyde + Pyruvate <=> (2S,4S)-4-Hydroxy-2,3,4,5-tetrahydrodipicolinate + H2O (R10147, EC 4.3.3.7). Catalysed by 4-hydroxy-tetrahydrodipicolinate synthase: dapA (HEQ12_05355).
Step 4: (2S,4S)-4-Hydroxy-2,3,4,5-tetrahydrodipicolinate => 2,3,4,5-Tetrahydrodipicolinate. 2,3,4,5-Tetrahydrodipicolinate + NAD+ + H2O <=> (2S,4S)-4-Hydroxy-2,3,4,5-tetrahydrodipicolinate + NADH + H+ (R04198, EC 1.17.1.8). Catalysed by 4-hydroxy-tetrahydrodipicolinate reductase: HEQ12_14740. Alternatively: 2,3,4,5-Tetrahydrodipicolinate + NADP+ + H2O <=> (2S,4S)-4-Hydroxy-2,3,4,5-tetrahydrodipicolinate + NADPH + H+ (R04199, EC 1.17.1.8). Catalysed by 4-hydroxy-tetrahydrodipicolinate reductase: HEQ12_14740.
Step 5: 2,3,4,5-Tetrahydrodipicolinate <=> LL-2,6-Diaminoheptanedioate. LL-2,6-Diaminoheptanedioate + 2-Oxoglutarate <=> 2,3,4,5-Tetrahydrodipicolinate + L-Glutamate + H2O (R07613, EC 2.6.1.83). Catalysed by LL-diaminopimelate aminotransferase: HEQ12_09185, HEQ12_17005.
Step 6: LL-2,6-Diaminoheptanedioate <=> meso-2,6-Diaminoheptanedioate (R02735, EC 5.1.1.7). Catalysed by diaminopimelate epimerase: HEQ12_14480.
Step 7: meso-2,6-Diaminoheptanedioate => L-Lysine. meso-2,6-Diaminoheptanedioate <=> L-Lysine + CO2 (R00451, EC 4.1.1.20). Catalysed by diaminopimelate decarboxylase: HEQ12_10715, lysA (HEQ12_18345).

Further reactions:
N-Succinyl-2-L-amino-6-oxoheptanedioate <=> N-Succinyl-LL-2,6-diaminoheptanedioate. N-Succinyl-LL-2,6-diaminoheptanedioate + 2-Oxoglutarate <=> N-Succinyl-2-L-amino-6-oxoheptanedioate + L-Glutamate (R04475, EC 2.6.1.17). Catalysed by acetylornithine/N-succinyldiaminopimelate aminotransferase: HEQ12_03455.
meso-2,6-Diaminoheptanedioate => UDP-N-acetylmuramoyl-L-alanyl-gamma-D-glutamyl-meso-2,6-diaminopimelate. ATP + UDP-N-acetylmuramoyl-L-alanyl-D-glutamate + meso-2,6-Diaminoheptanedioate <=> ADP + Orthophosphate + UDP-N-acetylmuramoyl-L-alanyl-gamma-D-glutamyl-meso-2,6-diaminopimelate (R02788, EC 6.3.2.13). Catalysed by UDP-N-acetylmuramoyl-L-alanyl-D-glutamate--2,6-diaminopimelate ligase: HEQ12_16320.
UDP-N-acetylmuramoyl-L-alanyl-gamma-D-glutamyl-meso-2,6-diaminopimelate => UDP-N-acetylmuramoyl-L-alanyl-D-glutamyl-6-carboxy-L-lysyl-D-alanyl-D-alanine. ATP + UDP-N-acetylmuramoyl-L-alanyl-gamma-D-glutamyl-meso-2,6-diaminopimelate + D-Alanyl-D-alanine <=> ADP + Orthophosphate + UDP-N-acetylmuramoyl-L-alanyl-D-glutamyl-6-carboxy-L-lysyl-D-alanyl-D-alanine (R04617, EC 6.3.2.10). Catalysed by UDP-N-acetylmuramoyl-tripeptide--D-alanyl-D-alanine ligase: HEQ12_11140.
L-Homoserine <=> L-Aspartate 4-semialdehyde. L-Homoserine + NAD+ <=> L-Aspartate 4-semialdehyde + NADH + H+ (R01773, EC 1.1.1.3). Catalysed by homoserine dehydrogenase: HEQ12_13855.
L-Homoserine <=> L-Aspartate 4-semialdehyde. L-Homoserine + NADP+ <=> L-Aspartate 4-semialdehyde + NADPH + H+ (R01775, EC 1.1.1.3). Catalysed by homoserine dehydrogenase: HEQ12_13855.

Modules complete in this genome:
Lysine biosynthesis, DAP aminotransferase pathway, aspartate => lysine (M00527)
